# Folate biosynthesis - Enterococcus rotai
KEGG pathway erx00790
Organism: Enterococcus rotai (Prokaryotes > Bacteria > Bacilli > Enterococcus)
The steps and any description are KEGG's general ones. This genome's genes are matched to them by orthology.
Only part of this genome's gene assignments is listed here.
Class: Metabolism > Metabolism of cofactors and vitamins

Reactions:
  GTP => (8S)-3',8-Cyclo-7,8-dihydroguanosine 5'-triphosphate. GTP + S-Adenosyl-L-methionine + Reduced acceptor <=> (8S)-3',8-Cyclo-7,8-dihydroguanosine 5'-triphosphate + 5'-Deoxyadenosine + L-Methionine + Acceptor (R09394, EC 4.1.99.22). Catalysed by GTP 3',8-cyclase: ATZ35_10415.
